Organism: Zoysia japonica ssp. nagirizaki
Source: MapMan bin assignment (PLAZA 5.0)

Subgroup 1 (1):
Zjn_sc00004.1.g13330.1.sm.mkhc

ABC1-type kinase (1):
Zjn_sc00005.1.g01860.1.sm.mkhc

Subgroup 3 (3):
Zjn_sc00010.1.g01260.1.sm.mkhc, Zjn_sc00103.1.g00010.1.sm.mkhc, Zjn_sc00275.1.g00030.1.sm.mkhc

MapMan bin: Coenzyme metabolism > prenylquinone biosynthesis > accessory protein activities
Identifier: 7.8.5
Parent bin: Coenzyme metabolism > prenylquinone biosynthesis
Child terms with annotated genes: Coenzyme metabolism > prenylquinone biosynthesis > accessory protein activities > accessory protein (COQ4) (1); Coenzyme metabolism > prenylquinone biosynthesis > accessory protein activities > ABC1-type kinase (COQ8) (1); Coenzyme metabolism > prenylquinone biosynthesis > accessory protein activities > accessory protein (COQ9) (3)
